A KEGG organism pathway
Organism: Pseudomonas taiwanensis (Prokaryotes > Bacteria > other Gammaproteobacteria > Pseudomonas)
Derived from the reference map by orthology, which does not show that the pathway is active here.

Reaction sequence 1
(1) Acetyl-[acyl-carrier protein] + Malonyl-[acyl-carrier protein] => Acetoacetyl-[acp]. Acetyl-[acyl-carrier protein] + Malonyl-[acyl-carrier protein] <=> Acetoacetyl-[acp] + CO2 + Acyl-carrier protein (R04355, EC 2.3.1.179, 2.3.1.41). Catalysed by 3-oxoacyl-[acyl-carrier-protein] synthase I: fabB (ICN73_24250); 3-oxoacyl-[acyl-carrier-protein] synthase II: fabF (ICN73_19175), fabF (ICN73_13855), ICN73_21410.
(2) Acetoacetyl-[acp] <=> (3R)-3-Hydroxybutanoyl-[acyl-carrier protein]. (3R)-3-Hydroxybutanoyl-[acyl-carrier protein] + NADP+ <=> Acetoacetyl-[acp] + NADPH + H+ (R04533, EC 1.1.1.100). Catalysed by 3-oxoacyl-[acyl-carrier protein] reductase: ICN73_21395, ICN73_03555, ICN73_13505, fabG (ICN73_13845), ICN73_17315.
(3) (3R)-3-Hydroxybutanoyl-[acyl-carrier protein] <=> But-2-enoyl-[acyl-carrier protein]. (3R)-3-Hydroxybutanoyl-[acyl-carrier protein] <=> But-2-enoyl-[acyl-carrier protein] + H2O (R04428, EC 4.2.1.59). Catalysed by 3-hydroxyacyl-[acyl-carrier protein] dehydratase / trans-2-decenoyl-[acyl-carrier protein] isomerase: fabA (ICN73_24245); 3-hydroxyacyl-[acyl-carrier-protein] dehydratase: fabZ (ICN73_12240).
(4) But-2-enoyl-[acyl-carrier protein] <=> Butyryl-[acp]. Butyryl-[acp] + NAD+ <=> But-2-enoyl-[acyl-carrier protein] + NADH + H+ (R04429, EC 1.3.1.9). Catalysed by enoyl-[acyl-carrier protein] reductase / trans-2-enoyl-CoA reductase (NAD+): ICN73_10650.
(5) Butyryl-[acp] + Malonyl-[acyl-carrier protein] => 3-Oxohexanoyl-[acp]. Butyryl-[acp] + Malonyl-[acyl-carrier protein] <=> 3-Oxohexanoyl-[acp] + CO2 + Acyl-carrier protein (R04952, EC 2.3.1.179, 2.3.1.41). Catalysed by 3-oxoacyl-[acyl-carrier-protein] synthase I: fabB; 3-oxoacyl-[acyl-carrier-protein] synthase II: fabF, ICN73_21410.
(6) 3-Oxohexanoyl-[acp] <=> (3R)-3-Hydroxyhexanoyl-[acyl-carrier protein]. (3R)-3-Hydroxyhexanoyl-[acyl-carrier protein] + NADP+ <=> 3-Oxohexanoyl-[acp] + NADPH + H+ (R04953, EC 1.1.1.100). Catalysed by 3-oxoacyl-[acyl-carrier protein] reductase: ICN73_21395, ICN73_03555, ICN73_13505, fabG, ICN73_17315.
(7) (3R)-3-Hydroxyhexanoyl-[acyl-carrier protein] <=> trans-Hex-2-enoyl-[acp]. (3R)-3-Hydroxyhexanoyl-[acyl-carrier protein] <=> trans-Hex-2-enoyl-[acp] + H2O (R04954, EC 4.2.1.59). Catalysed by 3-hydroxyacyl-[acyl-carrier protein] dehydratase / trans-2-decenoyl-[acyl-carrier protein] isomerase: fabA; 3-hydroxyacyl-[acyl-carrier-protein] dehydratase: fabZ.
(8) trans-Hex-2-enoyl-[acp] <=> Hexanoyl-[acp]. Hexanoyl-[acp] + NAD+ <=> trans-Hex-2-enoyl-[acp] + NADH + H+ (R04955, EC 1.3.1.9). Catalysed by enoyl-[acyl-carrier protein] reductase / trans-2-enoyl-CoA reductase (NAD+): ICN73_10650.
(9) Hexanoyl-[acp] + Malonyl-[acyl-carrier protein] => 3-Oxooctanoyl-[acp]. Hexanoyl-[acp] + Malonyl-[acyl-carrier protein] <=> 3-Oxooctanoyl-[acp] + CO2 + Acyl-carrier protein (R04957, EC 2.3.1.179, 2.3.1.41). Catalysed by 3-oxoacyl-[acyl-carrier-protein] synthase I: fabB; 3-oxoacyl-[acyl-carrier-protein] synthase II: fabF, ICN73_21410.
(10) 3-Oxooctanoyl-[acp] <=> (3R)-3-Hydroxyoctanoyl-[acyl-carrier protein]. (3R)-3-Hydroxyoctanoyl-[acyl-carrier protein] + NADP+ <=> 3-Oxooctanoyl-[acp] + NADPH + H+ (R04536, EC 1.1.1.100). Catalysed by 3-oxoacyl-[acyl-carrier protein] reductase: ICN73_21395, ICN73_03555, ICN73_13505, fabG, ICN73_17315.
(11) (3R)-3-Hydroxyoctanoyl-[acyl-carrier protein] <=> trans-Oct-2-enoyl-[acp]. (3R)-3-Hydroxyoctanoyl-[acyl-carrier protein] <=> trans-Oct-2-enoyl-[acp] + H2O (R04537, EC 4.2.1.59). Catalysed by 3-hydroxyacyl-[acyl-carrier protein] dehydratase / trans-2-decenoyl-[acyl-carrier protein] isomerase: fabA; 3-hydroxyacyl-[acyl-carrier-protein] dehydratase: fabZ.
(12) trans-Oct-2-enoyl-[acp] <=> Octanoyl-[acp]. Octanoyl-[acp] + NAD+ <=> trans-Oct-2-enoyl-[acp] + NADH + H+ (R04958, EC 1.3.1.9). Catalysed by enoyl-[acyl-carrier protein] reductase / trans-2-enoyl-CoA reductase (NAD+): ICN73_10650.
(13) Octanoyl-[acp] + Malonyl-[acyl-carrier protein] => 3-Oxodecanoyl-[acp]. Octanoyl-[acp] + Malonyl-[acyl-carrier protein] <=> 3-Oxodecanoyl-[acp] + CO2 + Acyl-carrier protein (R04960, EC 2.3.1.179, 2.3.1.41). Catalysed by 3-oxoacyl-[acyl-carrier-protein] synthase I: fabB; 3-oxoacyl-[acyl-carrier-protein] synthase II: fabF, ICN73_21410.
(14) 3-Oxodecanoyl-[acp] <=> (3R)-3-Hydroxydecanoyl-[acyl-carrier protein]. (3R)-3-Hydroxydecanoyl-[acyl-carrier protein] + NADP+ <=> 3-Oxodecanoyl-[acp] + NADPH (R04534, EC 1.1.1.100). Catalysed by 3-oxoacyl-[acyl-carrier protein] reductase: ICN73_21395, ICN73_03555, ICN73_13505, fabG, ICN73_17315.
(15) (3R)-3-Hydroxydecanoyl-[acyl-carrier protein] <=> trans-Dec-2-enoyl-[acp]. (3R)-3-Hydroxydecanoyl-[acyl-carrier protein] <=> trans-Dec-2-enoyl-[acp] + H2O (R04535, EC 4.2.1.59). Catalysed by 3-hydroxyacyl-[acyl-carrier protein] dehydratase / trans-2-decenoyl-[acyl-carrier protein] isomerase: fabA; 3-hydroxyacyl-[acyl-carrier-protein] dehydratase: fabZ.
(16) trans-Dec-2-enoyl-[acp] <=> Decanoyl-[acp]. Decanoyl-[acp] + NAD+ <=> trans-Dec-2-enoyl-[acp] + NADH + H+ (R04961, EC 1.3.1.9). Catalysed by enoyl-[acyl-carrier protein] reductase / trans-2-enoyl-CoA reductase (NAD+): ICN73_10650.
(17) Decanoyl-[acp] + Malonyl-[acyl-carrier protein] => 3-Oxododecanoyl-[acp]. Decanoyl-[acp] + Malonyl-[acyl-carrier protein] <=> 3-Oxododecanoyl-[acp] + CO2 + Acyl-carrier protein (R04963, EC 2.3.1.179, 2.3.1.41). Catalysed by 3-oxoacyl-[acyl-carrier-protein] synthase I: fabB; 3-oxoacyl-[acyl-carrier-protein] synthase II: fabF, ICN73_21410.
(18) 3-Oxododecanoyl-[acp] <=> (3R)-3-Hydroxydodecanoyl-[acyl-carrier protein]. (3R)-3-Hydroxydodecanoyl-[acyl-carrier protein] + NADP+ <=> 3-Oxododecanoyl-[acp] + NADPH + H+ (R04964, EC 1.1.1.100). Catalysed by 3-oxoacyl-[acyl-carrier protein] reductase: ICN73_21395, ICN73_03555, ICN73_13505, fabG, ICN73_17315.
(19) (3R)-3-Hydroxydodecanoyl-[acyl-carrier protein] <=> trans-Dodec-2-enoyl-[acp]. (3R)-3-Hydroxydodecanoyl-[acyl-carrier protein] <=> trans-Dodec-2-enoyl-[acp] + H2O (R04965, EC 4.2.1.59). Catalysed by 3-hydroxyacyl-[acyl-carrier protein] dehydratase / trans-2-decenoyl-[acyl-carrier protein] isomerase: fabA; 3-hydroxyacyl-[acyl-carrier-protein] dehydratase: fabZ.
(20) trans-Dodec-2-enoyl-[acp] <=> Dodecanoyl-[acyl-carrier protein]. Dodecanoyl-[acyl-carrier protein] + NAD+ <=> trans-Dodec-2-enoyl-[acp] + NADH + H+ (R04724, EC 1.3.1.9). Catalysed by enoyl-[acyl-carrier protein] reductase / trans-2-enoyl-CoA reductase (NAD+): ICN73_10650.
(21) Dodecanoyl-[acyl-carrier protein] + Malonyl-[acyl-carrier protein] => 3-Oxotetradecanoyl-[acp]. Dodecanoyl-[acyl-carrier protein] + Malonyl-[acyl-carrier protein] <=> 3-Oxotetradecanoyl-[acp] + CO2 + Acyl-carrier protein (R04726, EC 2.3.1.179, 2.3.1.41). Catalysed by 3-oxoacyl-[acyl-carrier-protein] synthase I: fabB; 3-oxoacyl-[acyl-carrier-protein] synthase II: fabF, ICN73_21410.
(22) 3-Oxotetradecanoyl-[acp] <=> (3R)-3-Hydroxytetradecanoyl-[acyl-carrier protein]. (3R)-3-Hydroxytetradecanoyl-[acyl-carrier protein] + NADP+ <=> 3-Oxotetradecanoyl-[acp] + NADPH + H+ (R04566, EC 1.1.1.100). Catalysed by 3-oxoacyl-[acyl-carrier protein] reductase: ICN73_21395, ICN73_03555, ICN73_13505, fabG, ICN73_17315.
(23) (3R)-3-Hydroxytetradecanoyl-[acyl-carrier protein] <=> trans-Tetradec-2-enoyl-[acp]. (3R)-3-Hydroxytetradecanoyl-[acyl-carrier protein] <=> trans-Tetradec-2-enoyl-[acp] + H2O (R04568, EC 4.2.1.59). Catalysed by 3-hydroxyacyl-[acyl-carrier protein] dehydratase / trans-2-decenoyl-[acyl-carrier protein] isomerase: fabA; 3-hydroxyacyl-[acyl-carrier-protein] dehydratase: fabZ.
(24) trans-Tetradec-2-enoyl-[acp] <=> Tetradecanoyl-[acp]. Tetradecanoyl-[acp] + NAD+ <=> trans-Tetradec-2-enoyl-[acp] + NADH + H+ (R04966, EC 1.3.1.9). Catalysed by enoyl-[acyl-carrier protein] reductase / trans-2-enoyl-CoA reductase (NAD+): ICN73_10650.
(25) Tetradecanoyl-[acp] + Malonyl-[acyl-carrier protein] => 3-Oxohexadecanoyl-[acp]. Tetradecanoyl-[acp] + Malonyl-[acyl-carrier protein] <=> 3-Oxohexadecanoyl-[acp] + CO2 + Acyl-carrier protein (R04968, EC 2.3.1.179, 2.3.1.41). Catalysed by 3-oxoacyl-[acyl-carrier-protein] synthase I: fabB; 3-oxoacyl-[acyl-carrier-protein] synthase II: fabF, ICN73_21410.
(26) 3-Oxohexadecanoyl-[acp] <=> (3R)-3-Hydroxypalmitoyl-[acyl-carrier protein]. (3R)-3-Hydroxypalmitoyl-[acyl-carrier protein] + NADP+ <=> 3-Oxohexadecanoyl-[acp] + NADPH + H+ (R04543, EC 1.1.1.100). Catalysed by 3-oxoacyl-[acyl-carrier protein] reductase: ICN73_21395, ICN73_03555, ICN73_13505, fabG, ICN73_17315.
(27) (3R)-3-Hydroxypalmitoyl-[acyl-carrier protein] <=> trans-Hexadec-2-enoyl-[acp]. (3R)-3-Hydroxypalmitoyl-[acyl-carrier protein] <=> trans-Hexadec-2-enoyl-[acp] + H2O (R04544, EC 4.2.1.59). Catalysed by 3-hydroxyacyl-[acyl-carrier protein] dehydratase / trans-2-decenoyl-[acyl-carrier protein] isomerase: fabA; 3-hydroxyacyl-[acyl-carrier-protein] dehydratase: fabZ.
(28) trans-Hexadec-2-enoyl-[acp] <=> Hexadecanoyl-[acp]. Hexadecanoyl-[acp] + NAD+ <=> trans-Hexadec-2-enoyl-[acp] + NADH + H+ (R04969, EC 1.3.1.9). Catalysed by enoyl-[acyl-carrier protein] reductase / trans-2-enoyl-CoA reductase (NAD+): ICN73_10650.

Reaction sequence 2 (genes listed for only part of it)
(1) Acetyl-CoA <=> Malonyl-CoA. ATP + Acetyl-CoA + HCO3- <=> ADP + Orthophosphate + Malonyl-CoA (R00742, EC 6.4.1.2). Catalysed by acetyl-CoA carboxylase, biotin carboxylase subunit: accC (ICN73_03670); acetyl-CoA carboxylase carboxyl transferase subunit alpha: ICN73_12265; acetyl-CoA carboxylase carboxyl transferase subunit beta: ICN73_14050; acetyl-CoA carboxylase biotin carboxyl carrier protein: ICN73_03665.
(2) Malonyl-CoA => Malonyl-[acyl-carrier protein]. Malonyl-CoA + Acyl-carrier protein <=> CoA + Malonyl-[acyl-carrier protein] (R01626, EC 2.3.1.39). Catalysed by [acyl-carrier-protein] S-malonyltransferase: fabD (ICN73_13840).
(3) From the substrate of step 1: Acetyl-CoA => Acetyl-[acyl-carrier protein]. Reaction R01624. No gene is listed for this step.
(4) Acetyl-[acyl-carrier protein] + Malonyl-[acyl-carrier protein] => Acetoacetyl-[acp]. Reaction R04355 (fabB, fabF, ICN73_21410), as in step 1 of reaction sequence 1.
Alternative to steps 3-4: Acetyl-CoA + Malonyl-[acyl-carrier protein] => Acetoacetyl-[acp]. Acetyl-CoA + Malonyl-[acyl-carrier protein] <=> Acetoacetyl-[acp] + CoA + CO2 (R10707, EC 2.3.1.180). Catalysed by 3-oxoacyl-[acyl-carrier-protein] synthase III: ICN73_25295.

Further reactions
Hexadecanoic acid => Palmitoyl-CoA. ATP + Hexadecanoic acid + CoA <=> AMP + Palmitoyl-CoA + Diphosphate (R01280, EC 6.2.1.3). Catalysed by long-chain-fatty-acid---CoA ligase: ICN73_25945, ICN73_25950.
Acyl-[acyl-carrier protein] + Malonyl-[acyl-carrier protein] => 3-Oxoacyl-[acyl-carrier protein]. Acyl-[acyl-carrier protein] + Malonyl-[acyl-carrier protein] <=> 3-Oxoacyl-[acyl-carrier protein] + CO2 + Acyl-carrier protein (R02768, EC 2.3.1.179, 2.3.1.41). Catalysed by 3-oxoacyl-[acyl-carrier-protein] synthase I: fabB; 3-oxoacyl-[acyl-carrier-protein] synthase II: fabF, ICN73_21410.
3-Oxoacyl-[acyl-carrier protein] <=> (3R)-3-Hydroxyacyl-[acyl-carrier protein]. (3R)-3-Hydroxyacyl-[acyl-carrier protein] + NADP+ <=> 3-Oxoacyl-[acyl-carrier protein] + NADPH + H+ (R02767, EC 1.1.1.100). Catalysed by 3-oxoacyl-[acyl-carrier protein] reductase: ICN73_21395, ICN73_03555, ICN73_13505, fabG, ICN73_17315.
(3R)-3-Hydroxyacyl-[acyl-carrier protein] <=> trans-2,3-Dehydroacyl-[acyl-carrier protein]. (3R)-3-Hydroxyacyl-[acyl-carrier protein] <=> trans-2,3-Dehydroacyl-[acyl-carrier protein] + H2O (R10208, EC 4.2.1.59). Catalysed by 3-hydroxyacyl-[acyl-carrier protein] dehydratase / trans-2-decenoyl-[acyl-carrier protein] isomerase: fabA; 3-hydroxyacyl-[acyl-carrier-protein] dehydratase: fabZ.
trans-2,3-Dehydroacyl-[acyl-carrier protein] <=> Acyl-[acyl-carrier protein]. Acyl-[acyl-carrier protein] + NAD+ <=> trans-2,3-Dehydroacyl-[acyl-carrier protein] + NADH + H+ (R01403, EC 1.3.1.9). Catalysed by enoyl-[acyl-carrier protein] reductase / trans-2-enoyl-CoA reductase (NAD+): ICN73_10650.
Hexadecanoyl-[acp] + Malonyl-[acyl-carrier protein] => 3-Oxostearoyl-[acp]. Hexadecanoyl-[acp] + Malonyl-[acyl-carrier protein] <=> 3-Oxostearoyl-[acp] + Acyl-carrier protein + CO2 (R07762, EC 2.3.1.179, 2.3.1.41). Catalysed by 3-oxoacyl-[acyl-carrier-protein] synthase I: fabB; 3-oxoacyl-[acyl-carrier-protein] synthase II: fabF, ICN73_21410.
3-Oxostearoyl-[acp] <=> (3R)-3-Hydroxyoctadecanoyl-[acyl-carrier protein]. 3-Oxostearoyl-[acp] + NADPH + H+ <=> (3R)-3-Hydroxyoctadecanoyl-[acyl-carrier protein] + NADP+ (R07763, EC 1.1.1.100). Catalysed by 3-oxoacyl-[acyl-carrier protein] reductase: ICN73_21395, ICN73_03555, ICN73_13505, fabG, ICN73_17315.
(3R)-3-Hydroxyoctadecanoyl-[acyl-carrier protein] <=> (2E)-Octadecenoyl-[acp]. (3R)-3-Hydroxyoctadecanoyl-[acyl-carrier protein] <=> (2E)-Octadecenoyl-[acp] + H2O (R07764, EC 2.3.1.-, 4.2.1.-). Catalysed by 3-hydroxyacyl-[acyl-carrier-protein] dehydratase: fabZ.
trans-Dec-2-enoyl-[acp] <=> cis-Dec-3-enoyl-[acp] (R07639, EC 5.3.3.14). Catalysed by 3-hydroxyacyl-[acyl-carrier protein] dehydratase / trans-2-decenoyl-[acyl-carrier protein] isomerase: fabA.
Long-chain fatty acid => Long-chain acyl-CoA. ATP + Long-chain fatty acid + CoA <=> AMP + Diphosphate + Long-chain acyl-CoA (R00390, EC 6.2.1.3). Catalysed by long-chain-fatty-acid---CoA ligase: ICN73_25945, ICN73_25950.

Compounds on the reference map, across all species
Acetyl-CoA; Malonyl-CoA; Palmitoyl-CoA; Acyl-[acyl-carrier protein]; Acyl-carrier protein; Hexadecanoic acid; Malonate; Long-chain fatty acid; 3-Oxoacyl-[acyl-carrier protein]; trans-2,3-Dehydroacyl-[acyl-carrier protein]; (9Z)-Octadecenoic acid; Oleoyl-[acyl-carrier protein]; Malonyl-[acyl-carrier protein]; (3R)-3-Hydroxyacyl-[acyl-carrier protein]; Octadecanoic acid; Decanoic acid; Dodecanoic acid; Long-chain acyl-CoA; Acetyl-[acyl-carrier protein]; Octadecanoyl-[acyl-carrier protein]; cis-Dec-3-enoyl-[acp]; But-2-enoyl-[acyl-carrier protein]; (3R)-3-Hydroxybutanoyl-[acyl-carrier protein]; (3R)-3-Hydroxydecanoyl-[acyl-carrier protein]; (3R)-3-Hydroxyoctanoyl-[acyl-carrier protein]; (3R)-3-Hydroxypalmitoyl-[acyl-carrier protein]; (3R)-3-Hydroxytetradecanoyl-[acyl-carrier protein]; Dodecanoyl-[acyl-carrier protein]; Acetoacetyl-[acp]; Butyryl-[acp]; 3-Oxohexanoyl-[acp]; (3R)-3-Hydroxyhexanoyl-[acyl-carrier protein]; trans-Hex-2-enoyl-[acp]; Hexanoyl-[acp]; 3-Oxooctanoyl-[acp]; trans-Oct-2-enoyl-[acp]; Octanoyl-[acp]; 3-Oxodecanoyl-[acp]; trans-Dec-2-enoyl-[acp]; Decanoyl-[acp]; 3-Oxododecanoyl-[acp]; (3R)-3-Hydroxydodecanoyl-[acyl-carrier protein]; trans-Dodec-2-enoyl-[acp]; 3-Oxotetradecanoyl-[acp]; trans-Tetradec-2-enoyl-[acp]; Tetradecanoyl-[acp]; 3-Oxohexadecanoyl-[acp]; trans-Hexadec-2-enoyl-[acp]; Hexadecanoyl-[acp]; Octanoic acid; Tetradecanoic acid; (9Z)-Hexadecenoic acid; 3-Oxostearoyl-[acp]; (3R)-3-Hydroxyoctadecanoyl-[acyl-carrier protein]; (2E)-Octadecenoyl-[acp]; Hexadecenoyl-[acyl-carrier protein]; Long-chain acyl-[acyl-carrier protein]; n-7 Unsaturated acyl-[acyl-carrier protein]

This pathway is Fatty acid biosynthesis - Pseudomonas taiwanensis.
KEGG pathway ptai00061
Class: Metabolism > Lipid metabolism

Modules complete in this genome
beta-Oxidation, acyl-CoA synthesis (M00086)
Fatty acid biosynthesis, initiation (M00082)
Fatty acid biosynthesis, elongation (M00083)

Related pathways
Citrate cycle (TCA cycle); Fatty acid degradation; beta-Alanine metabolism; Glycerolipid metabolism; Glycerophospholipid metabolism; Pyruvate metabolism; Lipoic acid metabolism
